Sphingolipid metabolism in Anopheles darlingi

Class: Lipid metabolism. Proteins placed by automatic annotation (unreviewed entries).

Member. Genes: ADAC010420 (A0A2M4CIX5)
  sphinganine + octadecanoyl-CoA = N-(octadecanoyl)-sphinganine + CoA + H(+) [RHEA:36547]
Member. Genes: ADAC005044 (W5JFU9)
  UDP-alpha-D-xylose + an N-acylsphing-4-enine = a beta-D-xylosyl-(1<->1')-N-acylsphing-4-enine + UDP + H(+) [RHEA:70243]
  N-(9Z-octadecenoyl)-sphing-4-enine + UDP-alpha-D-xylose = beta-D-xylosyl-(1<->1')-N-(9Z-octadecenoyl)-sphing-4-enine + UDP + H(+) [RHEA:70247]
